Path2Models BMID000000140726: Valine, leucine and isoleucine degradation
Organism: Thalassiosira pseudonana CCMP1335
34 reactions and 39 genes.
The model assigns no subsystems; reactions are grouped by the KEGG pathway of their KEGG reaction, so a group may be only a fragment of its pathway. Arrows are two-way because the pipeline did not curate directions.

reaction | equation | compartment | EC | gene rule | PMID
MNXR2982_i: acetyl-CoA:acetoacetyl-CoA C-acetyltransferase (thioester-hydrolysing, carboxymethyl-forming) | H(+) + CoA + (3S)-3-hydroxy-3-methylglutaryl-CoA(5-) ⇌ acetoacetyl-CoA(4-) + H2O + acetyl-CoA(4-) | intracellular | 2.3.3.10, 4.1.3.5 | HMCS1 [THAPSDRAFT_260768] | -
MNXR341_i: Acetyl-CoA:acetyl-CoA C-acetyltransferase | CoA + acetoacetyl-CoA(4-) ⇌ 2 acetyl-CoA(4-) | intracellular | 2.3.1.16, 2.3.1.9 | AAT1_1 [THAPSDRAFT_28651] | -
MNXR342_i: acetyl-CoA:propanoyl-CoA 2-C-acetyltransferase | CoA + 2-methylacetoacetyl-CoA(4-) ⇌ acetyl-CoA(4-) + propionyl-CoA(4-) | intracellular | 2.3.1.16, 2.3.1.9 | KCT1 [THAPSDRAFT_34809] or THAPSDRAFT_3627 or KCT2 [THAPSDRAFT_36742] | -
MNXR4384_i: Propanoyl-CoA:carbon-dioxide ligase (ADP-forming) | H(+) + (S)-methylmalonyl-CoA(5-) + ADP + phosphate ⇌ ATP + bicarbonate + propionyl-CoA(4-) | intracellular | 6.4.1.3 | THAPSDRAFT_263480 or PCC1 [THAPSDRAFT_32789] | -
MNXR35990_i: 3-Methylcrotonoyl-CoA:carbon-dioxide ligase (ADP-forming) | H(+) + ADP + phosphate + 3-methylglutaconyl-CoA ⇌ ATP + 3-methylbut-2-enoyl-CoA + bicarbonate | intracellular | 6.4.1.4 | PCB1 [THAPSDRAFT_269328] | -
MNXR5605_i: 3-Hydroxyisopentyl-CoA hydro-lyase | H2O + 3-methylbut-2-enoyl-CoA ⇌ 3-hydroxyisovaleryl-CoA | intracellular | 4.2.1.17 | THAPSDRAFT_26365 or THAPSDRAFT_34511 | -
MNXR54968_i: 3-methylbutanoyl-CoA:(acceptor) 2,3-oxidoreductase | H(+) + isovaleryl-CoA + FAD ⇌ H(+) + FADH2 + 3-methylbut-2-enoyl-CoA | intracellular | 1.3.8.4, 1.3.8.7, 1.3.99.10, 1.3.99.3 | THAPSDRAFT_269513 | -
MNXR3609_i: (S)-Methylmalonate semialdehyde:NAD+ oxidoreductase (CoA-propanoylating) | CoA + NAD(+) + (S)-methylmalonate semialdehyde ⇌ NADH(2-) + CO(2) + propionyl-CoA(4-) | intracellular | 1.2.1.27 | THAPSDRAFT_25495 | -
MNXR60447_i: R07603 | 2 H(+) + (S)-3-methyl-2-oxovalerate + Thiamine diphosphate ⇌ CO(2) + 2-Methyl-1-hydroxybutyl-TPP | intracellular | 1.2.4.4 | THAPSDRAFT_32067 or THAPSDRAFT_795 or DLDH2 [THAPSDRAFT_24399] or THAPSDRAFT_36291 or LPD [THAPSDRAFT_36716] | -
MNXR60448_i: R07604 | H(+) + [Dihydrolipoyllysine-residue (2-methylpropanoyl)transferase] S-(2-methylbutanoyl)dihydrolipoyllysine + Thiamine diphosphate ⇌ 2-Methyl-1-hydroxybutyl-TPP + Enzyme N6-(lipoyl)lysine | intracellular | 1.2.4.4 | THAPSDRAFT_32067 or THAPSDRAFT_795 or DLDH2 [THAPSDRAFT_24399] or THAPSDRAFT_36291 or LPD [THAPSDRAFT_36716] | -
MNXR60456_i: enzyme N6-(dihydrolipoyl)lysine:NAD+ oxidoreductase | H(+) + NADH(2-) + Enzyme N6-(lipoyl)lysine ⇌ dihydrolipoylprotein + NAD(+) | intracellular | 1.8.1.4 | DLDH2 [THAPSDRAFT_24399] or LPD [THAPSDRAFT_36716] or THAPSDRAFT_269718 or THAPSDRAFT_36971 or THAPSDRAFT_32067 or THAPSDRAFT_36291 or THAPSDRAFT_795 or THAPSDRAFT_16169 or LAT1_2 [THAPSDRAFT_21177] or LAT2 [THAPSDRAFT_268280] or PDHA1 [THAPSDRAFT_268374] or THAPSDRAFT_547 or PDHB1 [THAPSDRAFT_8778] | -
MNXR59455_i: (S)-2-methylbutanoyl-CoA:enzyme N6-(dihydrolipoyl)lysine S-(2-methylbutanoyl)transferase | dihydrolipoylprotein + 2-methylbutanoyl-CoA ⇌ CoA + [Dihydrolipoyllysine-residue (2-methylpropanoyl)transferase] S-(2-methylbutanoyl)dihydrolipoyllysine | intracellular | 2.3.1.168 | THAPSDRAFT_36291 or DLDH2 [THAPSDRAFT_24399] or THAPSDRAFT_32067 or LPD [THAPSDRAFT_36716] or THAPSDRAFT_795 | -
MNXR15106_i: 2-methylpropanoyl-CoA:enzyme N6-(dihydrolipoyl)lysine S-(2-methylpropanoyl)transferase | dihydrolipoylprotein + isobutyryl-CoA ⇌ CoA + [Dihydrolipoyllysine-residue (2-methylpropanoyl)transferase] S-(2-methylpropanoyl)dihydrolipoyllysine | intracellular | 2.3.1.168 | THAPSDRAFT_36291 | -
MNXR60444_i: R07600 | H(+) + [Dihydrolipoyllysine-residue (2-methylpropanoyl)transferase] S-(2-methylpropanoyl)dihydrolipoyllysine + Thiamine diphosphate ⇌ 2-Methyl-1-hydroxypropyl-TPP + Enzyme N6-(lipoyl)lysine | intracellular | 1.2.4.4 | THAPSDRAFT_32067 or THAPSDRAFT_795 | -
MNXR60443_i: R07599 | 2 H(+) + 3-methyl-2-oxobutanoate + Thiamine diphosphate ⇌ CO(2) + 2-Methyl-1-hydroxypropyl-TPP | intracellular | 1.2.4.4 | THAPSDRAFT_32067 or THAPSDRAFT_795 | -
MNXR60445_i: R07601 | 2 H(+) + 4-methyl-2-oxopentanoate + Thiamine diphosphate ⇌ CO(2) + 3-Methyl-1-hydroxybutyl-TPP | intracellular | 1.2.4.4 | THAPSDRAFT_32067 or THAPSDRAFT_795 | -
MNXR60446_i: R07602 | H(+) + [Dihydrolipoyllysine-residue (2-methylpropanoyl)transferase] S-(3-methylbutanoyl)dihydrolipoyllysine + Thiamine diphosphate ⇌ 3-Methyl-1-hydroxybutyl-TPP + Enzyme N6-(lipoyl)lysine | intracellular | 1.2.4.4 | THAPSDRAFT_32067 or THAPSDRAFT_795 | -
MNXR15557_i: 3-methylbutanoyl-CoA:enzyme N6-(dihydrolipoyl)lysine S-(3-methylbutanoyl)transferase | dihydrolipoylprotein + isovaleryl-CoA ⇌ CoA + [Dihydrolipoyllysine-residue (2-methylpropanoyl)transferase] S-(3-methylbutanoyl)dihydrolipoyllysine | intracellular | 2.3.1.168 | THAPSDRAFT_36291 | -
MNXR2960_i: 3-Hydroxy-2-methylpropanoate:NAD+ oxidoreductase | 3-hydroxy-2-isobutyrate + NAD(+) ⇌ H(+) + NADH(2-) + (S)-methylmalonate semialdehyde | intracellular | 1.1.1.31, 1.1.1.35 | THAPSDRAFT_11182 or THAPSDRAFT_2669 or THAPSDRAFT_413 | -
MNXR15472_i: (S)-Methylmalonate semialdehyde:NAD+ oxidoreductase | H2O + NAD(+) + (S)-methylmalonate semialdehyde ⇌ 2 H(+) + NADH(2-) + methylmalonate(2-) | intracellular | 1.2.1.3 | ALD3 [THAPSDRAFT_21238] or ALD1 [THAPSDRAFT_268550] | -
MNXR2909_i: (2S,3S)-3-hydroxy-2-methylbutanoyl-CoA:NAD+ oxidoreductase | H(+) + NADH(2-) + 2-methylacetoacetyl-CoA(4-) ⇌ (2S,3S)-3-hydroxy-2-methylbutanoyl-CoA(4-) + NAD(+) | intracellular | 1.1.1.178, 1.1.1.35 | THAPSDRAFT_11182 or HCD1 [THAPS_263178] | -
MNXR1873_i: (2S,3S)-3-Hydroxy-2-methylbutanoyl-CoA hydro-liase | H2O + 2-methylbut-2-enoyl-CoA ⇌ (2S,3S)-3-hydroxy-2-methylbutanoyl-CoA(4-) | intracellular | 4.2.1.17 | THAPSDRAFT_26365 or THAPSDRAFT_34511 | -
MNXR5732_i: L-leucine:NAD+ oxidoreductase (deaminating) | H(+) + NADH(2-) + NH4(+) + 4-methyl-2-oxopentanoate ⇌ L-leucine zwitterion + H2O + NAD(+) | intracellular | 1.4.1.9 | THAPSDRAFT_20816 or THAPSDRAFT_21813 or THAPSDRAFT_35186 | -
MNXR31792_i: L-Leucine:2-oxoglutarate aminotransferase | 4-methyl-2-oxopentanoate + L-glutamate ⇌ L-leucine zwitterion + 2-oxoglutarate | intracellular | 2.6.1.42, 2.6.1.6, 2.6.1.67 | THAPSDRAFT_20816 or THAPSDRAFT_21813 or THAPSDRAFT_35186 | -
MNXR32586_i: L-Valine:2-oxoglutarate aminotransferase | 3-methyl-2-oxobutanoate + L-glutamate ⇌ L-valine zwitterion + 2-oxoglutarate | intracellular | 2.6.1.42, 2.6.1.6 | THAPSDRAFT_20816 or THAPSDRAFT_21813 or THAPSDRAFT_35186 | -
MNXR31743_i: L-Isoleucine:2-oxoglutarate aminotransferase | 2-oxoglutarate + L-isoleucine zwitterion ⇌ (S)-3-methyl-2-oxovalerate + L-glutamate | intracellular | 2.6.1.42, 2.6.1.67 | THAPSDRAFT_20816 or THAPSDRAFT_21813 or THAPSDRAFT_35186 | -
MNXR5949_i: L-Isoleucine:oxygen oxidoreductase (deaminating) | H2O + L-isoleucine zwitterion + dioxygen ⇌ NH4(+) + hydrogen peroxide + (S)-3-methyl-2-oxovalerate | intracellular | 1.4.3.2 | THAPSDRAFT_20816 or THAPSDRAFT_21813 or THAPSDRAFT_35186 | -
MNXR14818_i: L-Valine:NAD+ oxidoreductase(deaminating) | H(+) + NADH(2-) + NH4(+) + 3-methyl-2-oxobutanoate ⇌ L-valine zwitterion + H2O + NAD(+) | intracellular | 1.4.1.23, 1.4.1.9 | THAPSDRAFT_20816 or THAPSDRAFT_21813 or THAPSDRAFT_35186 | -
MNXR3946_i: succinyl-CoA:acetoacetate CoA-transferase | acetoacetate + succinyl-CoA(5-) ⇌ acetoacetyl-CoA(4-) + succinate(2-) | intracellular | 2.8.3.5 | OCT1 [THAPSDRAFT_31777] | -
MNXR59384_i: 2-methylpropanoyl-CoA:(acceptor) 2,3-oxidoreductase | AH2 + methacrylyl-CoA ⇌ isobutyryl-CoA + an oxidized electron acceptor | intracellular | 1.3.8.1, 1.3.8.7, 1.3.99.-, 1.3.99.12 | ACD3 [THAPSDRAFT_269127] or ACD1 [THAPS_35710] | -
MNXR57763_i: (S)-2-methylbutanoyl-CoA:acceptor 2,3-oxidoreductase | AH2 + 2-methylbut-2-enoyl-CoA ⇌ 2-methylbutanoyl-CoA + an oxidized electron acceptor | intracellular | 1.3.8.1, 1.3.8.7, 1.3.99.12, 1.3.99.2, 1.3.99.3 | ACD3 [THAPSDRAFT_269127] or ACD1 [THAPS_35710] | -
MNXR3604_i: (R)-Methylmalonyl-CoA CoA-carbonylmutase | succinyl-CoA(5-) ⇌ (R)-methylmalonyl-CoA(5-) | intracellular | 5.4.99.2 | MCM1 [THAPSDRAFT_33685] | -
MNXR32870_i: (S)-3-Hydroxyisobutyryl-CoA hydro-lyase | H2O + methacrylyl-CoA ⇌ (S)-3-hydroxyisobutyryl-CoA | intracellular | 4.2.1.17 | THAPSDRAFT_26365 or THAPSDRAFT_34511 | -
MNXR32754_i: (S)-3-Hydroxyisobutyryl-CoA hydrolase | H2O + (S)-3-hydroxyisobutyryl-CoA ⇌ H(+) + CoA + 3-hydroxy-2-isobutyrate | intracellular | 3.1.2.4 | THAPSDRAFT_261905 | -